Organism: Daucus carota
Source: MapMan bin assignment (PLAZA 5.0)

Genes assigned to this bin (2):
- DCAR_011795
- DCAR_027549

MapMan bin: Lipid metabolism > sphingolipid biosynthesis > glycosylinositol phosphorylceramide (GIPC) biosynthesis > GIPC mannosyltransferase (GMT1)
Identifier: 5.4.14.3
Parent bin: Lipid metabolism > sphingolipid biosynthesis > glycosylinositol phosphorylceramide (GIPC) biosynthesis
